One subsystem of AGORA2 Lactococcus raffinolactis 4877, a genome-scale metabolic model of Lactococcus raffinolactis 4877, version 2.01: 9 reactions and 7 genes.
Reactions are grouped by the subsystem they have in other AGORA2 strains.

1. 6-phospho-beta-galactosidase, EC 3.2.1.85
   H2O + Lactose 6-phosphate ⇌ 6-Phospho-D-galactose + D-glucose  (cytoplasm)

2. 6-phospho-beta-galactosidase, EC 3.2.1.85
   H2O + Lactose 6-phosphate ⇌ 6-Phospho-D-galactose + beta D-glucose  (cytoplasm)
   Genes: g.25584.CDS.1855
   MetaNetX MNXR59466

3. galactose-6-phosphate isomerase, EC 5.3.1.26
   6-Phospho-D-galactose ⇌ D-Tagatose 6-phosphate  (cytoplasm)
   Genes: g.25584.CDS.1667 or g.25584.CDS.1328
   MetaNetX MNXR55526

4. 2-dehydro-3-deoxy-6-phosphogalactonate aldolase, EC 4.1.2.21
   2-Dehydro-3-deoxy-D-galactonate 6-phosphate ⇌ Glyceraldehyde 3-phosphate + Pyruvate  (cytoplasm)
   Genes: g.25584.CDS.1498
   MetaNetX MNXR55208

5. Tagatose-bisphosphate aldolase, EC 4.1.2.40
   D-Tagatose 1,6-biphosphate ⇌ Dihydroxyacetone phosphate + Glyceraldehyde 3-phosphate  (cytoplasm)
   Genes: g.25584.CDS.1360
   MetaNetX MNXR51075

6. Galactokinase, EC 2.7.1.6
   ATP + D-Galactose → ADP + D-galactopyranose 1-phosphate + H+  (cytoplasm)
   MetaNetX MNXR32659

7. UDPglucose-Hexose-1-Phosphate Uridylyltransferase, EC 2.7.7.12
   D-galactopyranose 1-phosphate + UDPglucose ⇌ D-Glucose 1-phosphate + UDP-D-galactose(2-)  (cytoplasm)
   KEGG R00955; MetaNetX MNXR105090

8. UTP-Glucose-1-Phosphate Uridylyltransferase, EC 2.7.7.9
   D-Glucose 1-phosphate + H+ + UTP ⇌ Diphosphate + UDPglucose  (cytoplasm)
   Genes: g.25584.CDS.769
   MetaNetX MNXR69105

9. UDPglucose 4-Epimerase, EC 5.1.3.2
   UDPglucose ⇌ UDP-D-galactose(2-)  (cytoplasm)
   Genes: g.25584.CDS.391
   KEGG R00291; MetaNetX MNXR105057

Genes: g.25584.CDS.1855, g.25584.CDS.1498, g.25584.CDS.1667, g.25584.CDS.1328, g.25584.CDS.769, g.25584.CDS.1360, g.25584.CDS.391

Subsystem: Galactose metabolism